IMP biosynthesis via de novo pathway in Mucilaginibacter gossypii

Class: Purine metabolism. Proteins placed by automatic annotation (unreviewed entries).

Sub-pathway: IMP from 5-formamido-1-(5-phospho-D-ribosyl)imidazole-4-carboxamide
Step 1 of 1: IMP cyclohydrolase (EC 3.5.4.10); phosphoribosylaminoimidazolecarboxamide formyltransferase (EC 2.1.2.3). Genes: purH (SAMN05192573_104268, A0A1G7W3U2)
  IMP + H2O = 5-formamido-1-(5-phospho-D-ribosyl)imidazole-4-carboxamide [RHEA:18445]
  (6R)-10-formyltetrahydrofolate + 5-amino-1-(5-phospho-beta-D-ribosyl)imidazole-4-carboxamide = 5-formamido-1-(5-phospho-D-ribosyl)imidazole-4-carboxamide + (6S)-5,6,7,8-tetrahydrofolate [RHEA:22192]

Sub-pathway: N(1)-(5-phospho-D-ribosyl)glycinamide from 5-phospho-alpha-D-ribose 1-diphosphate
Step 2 of 2: phosphoribosylamine--glycine ligase (EC 6.3.4.13). Genes: purD (SAMN05192573_104236, A0A1G7W0V3)
  5-phospho-beta-D-ribosylamine + glycine + ATP = N(1)-(5-phospho-beta-D-ribosyl)glycinamide + ADP + phosphate + H(+) [RHEA:17453]

Sub-pathway: N(2)-formyl-N(1)-(5-phospho-D-ribosyl)glycinamide from N(1)-(5-phospho-D-ribosyl)glycinamide (10-formyl THF route)
Step 1 of 1: phosphoribosylglycinamide formyltransferase 1 (EC 2.1.2.2). Genes: purN (SAMN05192573_104271, A0A1G7W2L1)
  N(1)-(5-phospho-beta-D-ribosyl)glycinamide + (6R)-10-formyltetrahydrofolate = N(2)-formyl-N(1)-(5-phospho-beta-D-ribosyl)glycinamide + (6S)-5,6,7,8-tetrahydrofolate + H(+) [RHEA:15053]

Sub-pathway: 5-amino-1-(5-phospho-D-ribosyl)imidazole from N(2)-formyl-N(1)-(5-phospho-D-ribosyl)glycinamide
Step 1 of 2: phosphoribosylformylglycinamidine synthase (EC 6.3.5.3). Genes: purS (SAMN05192573_101141, A0A1G7N5Y3), purL (SAMN05192573_11855, A0A1G8JA48)
  N(2)-formyl-N(1)-(5-phospho-beta-D-ribosyl)glycinamide + L-glutamine + ATP + H2O = 2-formamido-N(1)-(5-O-phospho-beta-D-ribosyl)acetamidine + L-glutamate + ADP + phosphate + H(+) [RHEA:17129]
Step 1 of 2: phosphoribosylformylglycinamidine synthase (EC 6.3.5.3); glutaminase (EC 3.5.1.2). Genes: purQ (SAMN05192573_11922, A0A1G8JTA8)
  N(2)-formyl-N(1)-(5-phospho-beta-D-ribosyl)glycinamide + L-glutamine + ATP + H2O = 2-formamido-N(1)-(5-O-phospho-beta-D-ribosyl)acetamidine + L-glutamate + ADP + phosphate + H(+) [RHEA:17129]
  L-glutamine + H2O = L-glutamate + NH4(+) [RHEA:15889]
Step 2 of 2: phosphoribosylformylglycinamidine cyclo-ligase (EC 6.3.3.1). Genes: SAMN05192573_11876 (A0A1G8JD51)
  2-formamido-N(1)-(5-O-phospho-beta-D-ribosyl)acetamidine + ATP = 5-amino-1-(5-phospho-beta-D-ribosyl)imidazole + ADP + phosphate + H(+) [RHEA:23032]

Sub-pathway: 5-amino-1-(5-phospho-D-ribosyl)imidazole-4-carboxylate from 5-amino-1-(5-phospho-D-ribosyl)imidazole (N5-CAIR route)
Step 1 of 2: 5-(carboxyamino)imidazole ribonucleotide synthase (EC 6.3.4.18). Genes: purK (SAMN05192573_106148, A0A1G7Z5F2)
  5-amino-1-(5-phospho-beta-D-ribosyl)imidazole + hydrogencarbonate + ATP = 5-carboxyamino-1-(5-phospho-D-ribosyl)imidazole + ADP + phosphate + 2 H(+) [RHEA:19317]
Step 2 of 2: 5-(carboxyamino)imidazole ribonucleotide mutase (EC 5.4.99.18). Genes: purE (SAMN05192573_106149, A0A1G7Z5T4)
  5-carboxyamino-1-(5-phospho-D-ribosyl)imidazole + H(+) = 5-amino-1-(5-phospho-D-ribosyl)imidazole-4-carboxylate [RHEA:13193]

Sub-pathway: 5-amino-1-(5-phospho-D-ribosyl)imidazole-4-carboxamide from 5-amino-1-(5-phospho-D-ribosyl)imidazole-4-carboxylate
Step 1 of 2: phosphoribosylaminoimidazolesuccinocarboxamide synthase (EC 6.3.2.6). Genes: purC (SAMN05192573_101481, A0A1G7P8K8)
  5-amino-1-(5-phospho-D-ribosyl)imidazole-4-carboxylate + L-aspartate + ATP = (2S)-2-[5-amino-1-(5-phospho-beta-D-ribosyl)imidazole-4-carboxamido]succinate + ADP + phosphate + 2 H(+) [RHEA:22628]
Step 2 of 2: adenylosuccinate lyase (EC 4.3.2.2). Genes: SAMN05192573_10366 (A0A1G7T863)
  N(6)-(1,2-dicarboxyethyl)-AMP = fumarate + AMP [RHEA:16853]
  (2S)-2-[5-amino-1-(5-phospho-beta-D-ribosyl)imidazole-4-carboxamido]succinate = 5-amino-1-(5-phospho-beta-D-ribosyl)imidazole-4-carboxamide + fumarate [RHEA:23920]

Sub-pathway: formate from 10-formyl-5,6,7,8-tetrahydrofolate
Step 1 of 1: formyltetrahydrofolate deformylase (EC 3.5.1.10). Genes: purU (SAMN05192573_12171, A0A1G8KTP0)
  (6R)-10-formyltetrahydrofolate + H2O = (6S)-5,6,7,8-tetrahydrofolate + formate + H(+) [RHEA:19833]
